Glycerolipid metabolism - Streptococcus ruminicola
KEGG pathway srum00561
Organism: Streptococcus ruminicola (Prokaryotes > Bacteria > Bacilli > Streptococcus)
Projected from a reference pathway through KEGG orthologs, so not all of it need apply to this organism.
Class: Metabolism > Lipid metabolism

Reactions:
- 1-Acyl-sn-glycerol 3-phosphate => Phosphatidate. Phosphatidate + CoA <=> 1-Acyl-sn-glycerol 3-phosphate + Acyl-CoA (R02241, EC 2.3.1.51). Catalysed by 1-acyl-sn-glycerol-3-phosphate acyltransferase: GPZ88_07335.
- Acyl phosphate + sn-Glycerol 3-phosphate => 1-Acyl-sn-glycerol 3-phosphate. Acyl phosphate + sn-Glycerol 3-phosphate <=> 1-Acyl-sn-glycerol 3-phosphate + Orthophosphate (R12241, EC 2.3.1.275). Catalysed by acyl phosphate:glycerol-3-phosphate acyltransferase: plsY (GPZ88_08270).
- 1,2-Diacyl-sn-glycerol => Phosphatidate. ATP + 1,2-Diacyl-sn-glycerol <=> ADP + Phosphatidate (R02240, EC 2.7.1.107). Catalysed by diacylglycerol kinase (ATP): GPZ88_07665.
- Diglucosyldiacylglycerol => Glycerophosphoglycoglycerolipid. Phosphatidylglycerol + Diglucosyldiacylglycerol <=> 1,2-Diacyl-sn-glycerol + Glycerophosphoglycoglycerolipid (R05081, EC 2.7.8.20). Catalysed by lipoteichoic acid synthase: GPZ88_00200.
- Digalactosyl-diacylglycerol => 1,2-Diacyl-3-beta-D-galactosyl-sn-glycerol. Digalactosyl-diacylglycerol + H2O <=> 1,2-Diacyl-3-beta-D-galactosyl-sn-glycerol + D-Galactose (R04470, EC 3.2.1.22). Catalysed by alpha-galactosidase: GPZ88_05500.
- 1,2-Diacyl-sn-glycerol => 1,2-Diacyl-3-alpha-D-glucosyl-sn-glycerol. UDP-glucose + 1,2-Diacyl-sn-glycerol <=> UDP + 1,2-Diacyl-3-alpha-D-glucosyl-sn-glycerol (R10850, EC 2.4.1.337). Catalysed by 1,2-diacylglycerol 3-alpha-glucosyltransferase: GPZ88_01815.
- 1,2-Diacyl-3-alpha-D-glucosyl-sn-glycerol => alpha-Kojibiosyldiacylglycerol. UDP-glucose + 1,2-Diacyl-3-alpha-D-glucosyl-sn-glycerol <=> UDP + alpha-Kojibiosyldiacylglycerol (R05164, EC 2.4.1.208). Catalysed by 1,2-diacylglycerol-3-alpha-glucose alpha-1,2-glucosyltransferase: GPZ88_01820.
- alpha-Kojibiosyldiacylglycerol => Glycerophosphoglycoglycerolipid. Phosphatidylglycerol + alpha-Kojibiosyldiacylglycerol <=> 1,2-Diacyl-sn-glycerol + Glycerophosphoglycoglycerolipid (R10849, EC 2.7.8.20). Catalysed by lipoteichoic acid synthase: GPZ88_00200.
- Glycerone => Glycerone phosphate. Phosphoenolpyruvate + Glycerone <=> Pyruvate + Glycerone phosphate (R01012, EC 2.7.1.121). Catalysed by phosphoenolpyruvate---glycerone phosphotransferase subunit DhaL: dhaL (GPZ88_08755); phosphoenolpyruvate---glycerone phosphotransferase subunit DhaM: dhaM (GPZ88_08760).
- D-Glycerate => 2-Phospho-D-glycerate. D-Glycerate + ATP <=> 2-Phospho-D-glycerate + ADP (R08572, EC 2.7.1.165). Catalysed by glycerate 2-kinase: GPZ88_00930.
- Acyl-[acyl-carrier protein] => Acyl phosphate. Acyl-[acyl-carrier protein] + Orthophosphate <=> Acyl phosphate + Acyl-carrier protein (R12240, EC 2.3.1.274). Catalysed by phosphate acyltransferase: plsX (GPZ88_04605).
